Organism: Pseudomonas endophytica. Proteins placed by automatic annotation (unreviewed entries).

Member: preQ1 synthase (EC 1.7.1.13). Genes: queF (AQS70_13395, A0A0Q0WYX5)
  7-aminomethyl-7-carbaguanine + 2 NADP(+) = 7-cyano-7-carbaguanine + 2 NADPH + 3 H(+) [RHEA:13409]
Member: tRNA-guanosine(34) preQ1 transglycosylase (EC 2.4.2.29). Genes: tgt (AQS70_07175, A0A0Q0T4L6)
  7-aminomethyl-7-carbaguanine + guanosine(34) in tRNA = 7-aminomethyl-7-carbaguanosine(34) in tRNA + guanine [RHEA:24104]
Member: S-adenosylmethionine:tRNA ribosyltransferase-isomerase (EC 2.4.99.17). Genes: queA (AQS70_07170, A0A0Q0SR40)
  7-aminomethyl-7-carbaguanosine(34) in tRNA + S-adenosyl-L-methionine = epoxyqueuosine(34) in tRNA + adenine + L-methionine + 2 H(+) [RHEA:32155]

Pathway: tRNA-queuosine biosynthesis (trna modification) in Pseudomonas endophytica.
